Pathway: Citrate cycle (TCA cycle) - Nitrosopumilus piranensis
KEGG pathway nid00020
Organism: Nitrosopumilus piranensis (Prokaryotes > Archaea > Nitrososphaerota > Nitrosopumilus)
The steps and any description are KEGG's general ones. This genome's genes are matched to them by orthology.
Class: Metabolism > Carbohydrate metabolism

The citrate cycle (TCA cycle, Krebs cycle) is an important aerobic pathway for the final steps of the oxidation of carbohydrates and fatty acids. The cycle starts with acetyl-CoA, the activated form of acetate, derived from glycolysis and pyruvate oxidation for carbohydrates and from beta oxidation of fatty acids. The two-carbon acetyl group in acetyl-CoA is transferred to the four-carbon compound of oxaloacetate to form the six-carbon compound of citrate. In a series of reactions two carbons in citrate are oxidized to CO2 and the reaction pathway supplies NADH for use in the oxidative phosphorylation and other metabolic processes. The pathway also supplies important precursor metabolites including 2-oxoglutarate. At the end of the cycle the remaining four-carbon part is transformed back to oxaloacetate. According to the genome sequence data, many organisms seem to lack genes for the full cycle, but contain genes for specific segments.

[Citrate cycle, first carbon oxidation, oxaloacetate => 2-oxoglutarate (module M00010, complete in this genome)]
Step 1: Oxaloacetate + Acetyl-CoA <=> Citrate. Citrate + CoA <=> Acetyl-CoA + H2O + Oxaloacetate (R00351, EC 2.3.3.1, 2.3.3.5). Catalysed by citrate synthase: gltA (NPIRD3C_1009).
Step 2: Citrate <=> Isocitrate. Citrate <=> cis-Aconitate + H2O (R01325, EC 4.2.1.3). Catalysed by aconitate hydratase: aco (NPIRD3C_2127). Then: Isocitrate <=> cis-Aconitate + H2O (R01900, EC 4.2.1.3). Catalysed by aconitate hydratase: aco. Alternatively: Citrate <=> Isocitrate (R01324, EC 4.2.1.3). Catalysed by aconitate hydratase: aco.
Step 3: Isocitrate <=> 2-Oxoglutarate. Isocitrate + NAD+ <=> 2-Oxoglutarate + CO2 + NADH + H+ (R00709, EC 1.1.1.41). Catalysed by isocitrate dehydrogenase (NAD+): icd (NPIRD3C_2039).

[Citrate cycle (TCA cycle, Krebs cycle) (module M00009, partly present)]
Step 1: Acetyl-CoA + Oxaloacetate <=> Citrate. Reaction R00351 (gltA), as in step 1 of module M00010.
Step 2: Citrate <=> Isocitrate. Reaction R01325 (aco), as in step 2 of module M00010. Then: Reaction R01900 (aco), as in step 2 of module M00010. Alternatively: Reaction R01324 (aco), as in step 2 of module M00010.
Step 3: Isocitrate <=> 2-Oxoglutarate. Reaction R00709 (icd), as in step 3 of module M00010.
Step 4: 2-Oxoglutarate + Enzyme N6-(lipoyl)lysine => [Dihydrolipoyllysine-residue succinyltransferase] S-succinyldihydrolipoyllysine. Reaction R00621 then R03316 or R01700. No gene is listed for this step.
Step 5: [Dihydrolipoyllysine-residue succinyltransferase] S-succinyldihydrolipoyllysine <=> Succinyl-CoA + Enzyme N6-(dihydrolipoyl)lysine. Reaction R02570. No gene is listed for this step.
Step 6: Enzyme N6-(dihydrolipoyl)lysine <=> Enzyme N6-(lipoyl)lysine. Reaction R07618. No gene is listed for this step.
- Alternative to steps 4-5: 2-Oxoglutarate <=> Succinyl-CoA. 2 Reduced ferredoxin + Succinyl-CoA + CO2 + 2 H+ <=> 2 Oxidized ferredoxin + 2-Oxoglutarate + CoA (R01197, EC 1.2.7.11, 1.2.7.3). Catalysed by 2-oxoglutarate/2-oxoacid ferredoxin oxidoreductase subunit alpha: NPIRD3C_1949; 2-oxoglutarate/2-oxoacid ferredoxin oxidoreductase subunit beta: NPIRD3C_1948.
Step 7: Succinyl-CoA <=> Succinate. ATP + Succinate + CoA <=> ADP + Orthophosphate + Succinyl-CoA (R00405, EC 6.2.1.5). Catalysed by succinyl-CoA synthetase alpha subunit: sucD (NPIRD3C_0964); succinyl-CoA synthetase beta subunit: sucC (NPIRD3C_0965).
Step 8: Succinate <=> Fumarate. Quinone + Succinate <=> Hydroquinone + Fumarate (R02164, EC 1.3.5.1). Catalysed by succinate dehydrogenase flavoprotein subunit: sdhA (NPIRD3C_0648); succinate dehydrogenase iron-sulfur subunit: sdhB (NPIRD3C_0651); succinate dehydrogenase cytochrome b subunit: sdhC (NPIRD3C_0649); succinate dehydrogenase membrane anchor subunit: sdhD (NPIRD3C_0650).
Step 9: Fumarate <=> (S)-Malate. Reaction R01082. No gene is listed for this step.
Step 10: (S)-Malate <=> Oxaloacetate. (S)-Malate + NAD+ <=> Oxaloacetate + NADH + H+ (R00342, EC 1.1.1.37). Catalysed by malate dehydrogenase: mdh (NPIRD3C_0742), NPIRD3C_1593.

[Further reactions]
- Pyruvate <=> Acetyl-CoA. 2 Reduced ferredoxin + Acetyl-CoA + CO2 + 2 H+ <=> 2 Oxidized ferredoxin + Pyruvate + CoA (R01196, EC 1.2.7.11). Catalysed by 2-oxoglutarate/2-oxoacid ferredoxin oxidoreductase subunit alpha: NPIRD3C_1949; 2-oxoglutarate/2-oxoacid ferredoxin oxidoreductase subunit beta: NPIRD3C_1948.
- Oxaloacetate => Phosphoenolpyruvate. ATP + Oxaloacetate <=> ADP + Phosphoenolpyruvate + CO2 (R00341, EC 4.1.1.49). Catalysed by phosphoenolpyruvate carboxykinase (ATP): pck (NPIRD3C_1975).

[Compounds on the reference map, across all species]
Pyruvate; Acetyl-CoA; 2-Oxoglutarate; Oxaloacetate; Succinate; Thiamin diphosphate; Phosphoenolpyruvate; Succinyl-CoA; Fumarate; (S)-Malate; Citrate; Isocitrate; cis-Aconitate; 2-(alpha-Hydroxyethyl)thiamine diphosphate; Oxalosuccinate; 3-Carboxy-1-hydroxypropyl-ThPP; Enzyme N6-(lipoyl)lysine; Enzyme N6-(dihydrolipoyl)lysine; [Dihydrolipoyllysine-residue succinyltransferase] S-succinyldihydrolipoyllysine; [Dihydrolipoyllysine-residue acetyltransferase] S-acetyldihydrolipoyllysine

[Modules complete in this genome]
- Citrate cycle, first carbon oxidation, oxaloacetate => 2-oxoglutarate (M00010)
- Gluconeogenesis, oxaloacetate => fructose-6P (M00003)

[Related pathways]
- Glycolysis / Gluconeogenesis; Fatty acid biosynthesis; Fatty acid degradation; Oxidative phosphorylation; Arginine biosynthesis; Alanine, aspartate and glutamate metabolism; Valine, leucine and isoleucine degradation; Tyrosine metabolism; D-Amino acid metabolism; Glyoxylate and dicarboxylate metabolism
